Lipopolysaccharide biosynthesis in Deminuibacter soli

Class: Bacterial outer membrane biogenesis. Proteins placed by automatic annotation (unreviewed entries).

Member: 3-deoxy-8-phosphooctulonate synthase (EC 2.5.1.55). Genes: DXN05_09060 (A0A3E1NLU7)
  D-arabinose 5-phosphate + phosphoenolpyruvate + H2O = 3-deoxy-alpha-D-manno-2-octulosonate-8-phosphate + phosphate [RHEA:14053]
